Pathway: Phosphotransferase system (PTS) - Erwinia billingiae
KEGG pathway ebi02060
Organism: Erwinia billingiae (Prokaryotes > Bacteria > Enterobacteria > Erwinia)
Derived from the reference map by orthology, which does not show that the pathway is active here.
Class: Environmental Information Processing > Membrane transport

The phosphoenolpyruvate (PEP)-dependent phosphotransferase system (PTS) is a major mechanism used by bacteria for uptake of carbohydrates, particularly hexoses, hexitols, and disaccharides, where the source of energy is from PEP. The PTS consists of two general components, enzyme I (EI) and histidine phosphocarrier protein (HPr), and of membrane-bound sugar specific permeases (enzymes II). Each enzyme II (EII) complex consists of one or two hydrophobic integral membrane domains (domains C and D) and two hydrophilic domains (domains A and B). EII complexes may exist as distinct proteins or as a single multidomain protein. The PTS catalyzes the uptake of carbohydrates and their conversion into their respective phosphoesters during transport. There are four successive phosphoryl transfers in the PTS. Initial autophosphorylation of EI, using PEP as a substrate, is followed by transfer of the phosphoryl group from EI to HPr. EIIA catalyzes the self-phosphoryl transfer from HPr after which the phosphoryl group is transferred to histidine or cysteine residues of EIIB. The sugar is transported through the membrane-bound EIIC and is phosphorylated by the appropriate sugar-specific EIIB.

Interactions and regulation (reference wiring, genes placed by orthology):
  Key: -> activation, -| inhibition, => induced expression, =| repressed expression, --- binding, -+- dissociation, ..> indirect effect, -/- lost interaction, ... state change.
  EbC_32750 [ptsI] -> EbC_32740 [ptsH] (phosphorylation)
  EbC_32740 [ptsH] -> the complex of crr + EbC_16630 [ptsG]; ptsG; the complex of malX + crr; EbC_34040 [scrA]; arbF/EbC_36370 [bglF]/EbC_16790 [bglF]; the complex of ascF + crr; crr; the complex of EbC_36090 [celB]/EbC_39810 [celB] + EbC_36070 [celA]/EbC_39840 [celA] + EbC_36100 [celC]/EbC_39830 [celC]; mtlA/EbC_11370 [cmtB]; the complex of manZ + manY + manX; the complex of srlE + srlB + srlA; the complex of sgaT/EbC_37840 [ulaA] + EbC_43030 [ulaC]/EbC_37870 [ulaC] + EbC_43020 [ulaB]/EbC_37850 [ulaB] (phosphorylation)
  The complex of crr + EbC_16630 [ptsG] is linked to D-Glucose 6-phosphate (relation type not given)
  The complex of manZ + manY + manX is linked to D-Mannose 6-phosphate (relation type not given)
  ptsG is linked to N-Acetyl-D-glucosamine 6-phosphate (relation type not given)
  The complex of malX + crr is linked to Maltose 6'-phosphate/D-Glucose 6-phosphate (relation type not given)
  arbF/EbC_36370 [bglF]/EbC_16790 [bglF] is linked to Arbutin 6-phosphate/Salicin 6-phosphate (relation type not given)
  EbC_34040 [scrA] is linked to Sucrose 6-phosphate (relation type not given)
  The complex of ascF + crr is linked to Arbutin 6-phosphate/Salicin 6-phosphate/6-Phospho-beta-D-glucosyl-(1,4)-D-glucose (relation type not given)
  crr is linked to N-Acetylmuramic acid 6-phosphate (relation type not given)
  crr is linked to alpha,alpha'-Trehalose 6-phosphate (relation type not given)
  The complex of srlE + srlB + srlA is linked to Sorbitol 6-phosphate (relation type not given)
  mtlA/EbC_11370 [cmtB] is linked to D-Mannitol 1-phosphate (relation type not given)
  The complex of sgaT/EbC_37840 [ulaA] + EbC_43030 [ulaC]/EbC_37870 [ulaC] + EbC_43020 [ulaB]/EbC_37850 [ulaB] is linked to L-Ascorbate 6-phosphate (relation type not given)
  The complex of EbC_36090 [celB]/EbC_39810 [celB] + EbC_36070 [celA]/EbC_39840 [celA] + EbC_36100 [celC]/EbC_39830 [celC] is linked to N,N'-Diacetylchitobiose 6'-phosphate/6-Phospho-beta-D-glucosyl-(1,4)-D-glucose (relation type not given)
  EbC_32750 [ptsI] -> fruB/EbC_32740 [ptsH] (phosphorylation)
  fruB/EbC_32740 [ptsH] -> fruA (phosphorylation)
  D-Glucose is linked to the complex of crr + EbC_16630 [ptsG] (relation type not given)
  D-Mannose is linked to the complex of manZ + manY + manX (relation type not given)
  fruK is linked to beta-D-Fructose 1,6-bisphosphate (relation type not given)
  N-Acetyl-D-glucosamine is linked to ptsG (relation type not given)
  Maltose/D-Glucose is linked to the complex of malX + crr (relation type not given)
  ptsP -> ptsO (phosphorylation)
  ptsO -> ptsN (phosphorylation)
  Sucrose is linked to EbC_34040 [scrA] (relation type not given)
  Arbutin/Salicin is linked to arbF/EbC_36370 [bglF]/EbC_16790 [bglF] (relation type not given)
  Arbutin/Salicin/Cellobiose is linked to the complex of ascF + crr (relation type not given)
  Nitrogen is linked to ptsN (relation type not given)
  alpha,alpha-Trehalose is linked to crr (relation type not given)
  N-Acetylmuramate is linked to crr (relation type not given)
  D-Sorbitol is linked to the complex of srlE + srlB + srlA (relation type not given)
  Mannitol is linked to mtlA/EbC_11370 [cmtB] (relation type not given)
  Ascorbate is linked to the complex of sgaT/EbC_37840 [ulaA] + EbC_43030 [ulaC]/EbC_37870 [ulaC] + EbC_43020 [ulaB]/EbC_37850 [ulaB] (relation type not given)
  Cellobiose/Chitobiose is linked to the complex of EbC_36090 [celB]/EbC_39810 [celB] + EbC_36070 [celA]/EbC_39840 [celA] + EbC_36100 [celC]/EbC_39830 [celC] (relation type not given)

Genes:
  EbC_32750: PTS system, EI component (Phosphoenolpyruvate-protein phosphotransferase) [K08483; EC 2.7.3.9]
  EbC_32740: PTS system, phosphocarrier protein HPr [K02784]
  crr (EbC_32760): PTS system, glucose-specific IIa component [K02777; EC 2.7.1.-]
  EbC_16630: PTS system, glucose-specific IIBC subunit [K02779; EC 2.7.1.199]
  ptsG (EbC_12710): PTS system, glucose-specific IIBC component [K02804; EC 2.7.1.193]
  malX (EbC_19700): PTS system, maltose and glucose-specific IIABC component [K02791; EC 2.7.1.199, 2.7.1.208]
  malX (EbC_23460): PTS system, maltose and glucose-specific IIbc component [K02791; EC 2.7.1.199, 2.7.1.208]
  EbC_34040: Phosphotransferase system, sucrose-specific IIBC component [K02810; EC 2.7.1.211]
  arbF (EbC_06500): PTS system beta-glucoside-specific EIIBCA component [K02757; EC 2.7.1.-]
  EbC_36370: Putative PTS system, beta-glucoside-specific IIabc component [K02757; EC 2.7.1.-]
  EbC_16790: Phosphotransferase system [K02757; EC 2.7.1.-]
  ascF (EbC_17340): PTS system, arbutin-, cellobiose-, and salicin-specific IIabc component [K02753; EC 2.7.1.-]
  EbC_11370: phosphoenolpyruvate-dependent sugar phosphotransferase system, IIa component [K02798; EC 2.7.1.197]
  mtlA (EbC_45220): PTS system, mannitol-specific enzyme IIABC components [K02800; EC 2.7.1.197]
  EbC_36100: Phosphotransferase system, cellobiose-specific IIa component [K02759; EC 2.7.1.196, 2.7.1.205]
  EbC_39830: Phosphotransferase system lactose/cellobiose-specific IIA subunit [K02759; EC 2.7.1.196, 2.7.1.205]
  EbC_36070: Phosphotransferase system, lactose/cellobiose-specific IIb component [K02760; EC 2.7.1.196, 2.7.1.205]
  EbC_39840: Phosphotransferase system lactose/cellobiose-specific IIB subunit [K02760; EC 2.7.1.196, 2.7.1.205]
  EbC_36090: Phosphotransferase system, lactose/cellobiose IIC component [K02761]
  EbC_39810: Phosphotransferase system lactose/cellobiose-specific IIC subunit [K02761]
  manX (EbC_24580): PTS system, mannose/fructose/sorbose family, IIAB subunit [K02794; EC 2.7.1.191]
  manY (EbC_24590): PTS system, mannose/fructose/sorbose family, IIC subunit [K02795]
  manZ (EbC_24600): PTS system, mannose/fructose/sorbose family, IID subunit [K02796]
  srlB (EbC_25920): PTS system glucitol/sorbitol-specific EIIA component [K02781; EC 2.7.1.198]
  srlE (EbC_25930): PTS system glucitol/sorbitol-specific EIIB component [K02782; EC 2.7.1.198]
  srlA (EbC_25940): PTS system glucitol/sorbitol-specific EIIC component [K02783]
  EbC_43030: PTS family enzyme IIA, mannitol-specific, cryptic [K02821; EC 2.7.1.194]
  EbC_37870: PTS system, mannitol-specific EIIA component [K02821; EC 2.7.1.194]
  EbC_43020: PTS family enzyme IIB, mannitol-specific, cryptic [K02822; EC 2.7.1.194]
  EbC_37850: PTS system, mannitol-specific EIIB component [K02822; EC 2.7.1.194]
  sgaT (EbC_43010): ascorbate-specific PTS system enzyme IIC [K03475]
  EbC_37840: PTS system, mannitol-specific EIIC component [K03475]
  fruB (EbC_30020): PTS system, fructose-specific IIa/Fpr component [K11183; EC 2.7.1.202]
  fruA (EbC_30000): PTS system, fructose-specific IIBC component [K02770; EC 2.7.1.202]
  fruK (EbC_30010): 1-phosphofructokinase [K00882; EC 2.7.1.56]
  ptsP (EbC_35850): Phosphoenolpyruvate-protein phosphotransferase [K08484; EC 2.7.3.9]
  ptsO (EbC_40420): phosphohistidinoprotein-hexose phosphotransferase component of N-regulated PTS system (Npr) [K08485]
  ptsN (EbC_40400): sugar-specific enzyme IIA component of PTS [K02806; EC 2.7.1.-]
